# Biosynthesis of unsaturated fatty acids - Pestalotiopsis fici
KEGG pathway pfy01040
Organism: Pestalotiopsis fici (Eukaryotes > Fungi > Ascomycetes > Sordariomycetes)
Genes are placed on KEGG's reference pathway by orthology. The organism may not use every step.
Class: Metabolism > Lipid metabolism

## beta-Oxidation, peroxisome, VLCFA (module M00861, partly present)
Step 1: (6Z,9Z,12Z,15Z,18Z,21Z)-Tetracosahexaenoyl-CoA => (2E,6Z,9Z,12Z,15Z,18Z,21Z)-Tetracosaheptaenoyl-CoA. (6Z,9Z,12Z,15Z,18Z,21Z)-Tetracosahexaenoyl-CoA + Oxygen <=> (2E,6Z,9Z,12Z,15Z,18Z,21Z)-Tetracosaheptaenoyl-CoA + Hydrogen peroxide (R07934, EC 1.3.3.6). Catalysed by acyl-CoA oxidase: PFICI_03088.
Step 2: (2E,6Z,9Z,12Z,15Z,18Z,21Z)-Tetracosaheptaenoyl-CoA => (3R,6Z,9Z,12Z,15Z,18Z,21Z)-3-Hydroxytetracosahexaenoyl-CoA. Reaction R07935. No gene is listed for this step.
Step 3: (3R,6Z,9Z,12Z,15Z,18Z,21Z)-3-Hydroxytetracosahexaenoyl-CoA => (6Z,9Z,12Z,15Z,18Z,21Z)-3-Oxotetracosahexaenoyl-CoA. Reaction R07936. No gene is listed for this step.
Step 4: (6Z,9Z,12Z,15Z,18Z,21Z)-3-Oxotetracosahexaenoyl-CoA => (4Z,7Z,10Z,13Z,16Z,19Z)-Docosahexaenoyl-CoA. (4Z,7Z,10Z,13Z,16Z,19Z)-Docosahexaenoyl-CoA + Acetyl-CoA <=> CoA + (6Z,9Z,12Z,15Z,18Z,21Z)-3-Oxotetracosahexaenoyl-CoA (R07937, EC 2.3.1.16, 2.3.1.176). Catalysed by acetyl-CoA acyltransferase 1: PFICI_09931, PFICI_10361, PFICI_12831; sterol carrier protein 2: PFICI_09085.
Step 5: New starting compound: (6Z,9Z,12Z,15Z,18Z)-Tetracosapentaenoyl-CoA => (2E,6Z,9Z,12Z,15Z,18Z)-Tetracosahexaenoyl-CoA. (6Z,9Z,12Z,15Z,18Z)-Tetracosapentaenoyl-CoA + Oxygen <=> (2E,6Z,9Z,12Z,15Z,18Z)-Tetracosahexaenoyl-CoA + Hydrogen peroxide (R07950, EC 1.3.3.6). Catalysed by acyl-CoA oxidase: PFICI_03088.
Step 6: (2E,6Z,9Z,12Z,15Z,18Z)-Tetracosahexaenoyl-CoA => (3R,6Z,9Z,12Z,15Z,18Z)-3-Hydroxytetracosapentaenoyl-CoA. Reaction R07951. No gene is listed for this step.
Step 7: (3R,6Z,9Z,12Z,15Z,18Z)-3-Hydroxytetracosapentaenoyl-CoA => (6Z,9Z,12Z,15Z,18Z)-3-Oxotetracosapentaenoyl-CoA. Reaction R07952. No gene is listed for this step.
Step 8: (6Z,9Z,12Z,15Z,18Z)-3-Oxotetracosapentaenoyl-CoA => (4Z,7Z,10Z,13Z,16Z)-Docosapentaenoyl-CoA. (4Z,7Z,10Z,13Z,16Z)-Docosapentaenoyl-CoA + Acetyl-CoA <=> CoA + (6Z,9Z,12Z,15Z,18Z)-3-Oxotetracosapentaenoyl-CoA (R07953, EC 2.3.1.16, 2.3.1.176). Catalysed by acetyl-CoA acyltransferase 1: PFICI_09931, PFICI_10361, PFICI_12831; sterol carrier protein 2: PFICI_09085.

## Further reactions
- Palmitoyl-CoA => 3-Oxostearoyl-CoA + CO2 + CoA. Malonyl-CoA + Palmitoyl-CoA <=> 3-Oxostearoyl-CoA + CoA + CO2 (R07758, EC 2.3.1.199). Catalysed by fatty acid elongase 3: PFICI_10902.
- 3-Oxostearoyl-CoA + NADPH + H+ => NADP+ + 3-Hydroxyoctadecanoyl-CoA. 3-Oxostearoyl-CoA + NADPH + H+ <=> 3-Hydroxyoctadecanoyl-CoA + NADP+ (R07759, EC 1.1.1.330). Catalysed by 17beta-estradiol 17-dehydrogenase / very-long-chain 3-oxoacyl-CoA reductase: PFICI_01699, PFICI_03175, PFICI_04826.
- 3-Hydroxyoctadecanoyl-CoA => (2E)-Octadecenoyl-CoA. 3-Hydroxyoctadecanoyl-CoA <=> (2E)-Octadecenoyl-CoA + H2O (R07760, EC 4.2.1.134). Catalysed by very-long-chain (3R)-3-hydroxyacyl-CoA dehydratase: PFICI_02491, PFICI_11745.
- NADPH + H+ + (2E)-Octadecenoyl-CoA => Stearoyl-CoA. (2E)-Octadecenoyl-CoA + NADPH + H+ <=> Stearoyl-CoA + NADP+ (R07761, EC 1.3.1.93). Catalysed by very-long-chain enoyl-CoA reductase: PFICI_08759.
- Stearoyl-CoA => Oleoyl-CoA. Stearoyl-CoA + 2 Ferrocytochrome b5 + Oxygen + 2 H+ <=> Oleoyl-CoA + 2 Ferricytochrome b5 + 2 H2O (R02222, EC 1.14.19.1). Catalysed by stearoyl-CoA desaturase (Delta-9 desaturase): PFICI_05200, PFICI_12221.
- Links Oleoyl-CoA and Linoleoyl-CoA. Oleoyl-CoA + 2 Ferrocytochrome b5 + Oxygen + 2 H+ <=> Linoleoyl-CoA + 2 Ferricytochrome b5 + 2 H2O (R11043, EC 1.14.19.6). Catalysed by omega-6 fatty acid desaturase / acyl-lipid omega-6 desaturase (Delta-12 desaturase): PFICI_02105.
- Links Linoleoyl-CoA and (9Z,12Z,15Z)-Octadecatrienoyl-CoA. Linoleoyl-CoA + 2 Ferrocytochrome b5 + Oxygen + 2 H+ <=> (9Z,12Z,15Z)-Octadecatrienoyl-CoA + 2 Ferricytochrome b5 + 2 H2O (R12205, EC 1.14.19.-). Catalysed by bifunctional Delta-12/omega-3 fatty acid desaturase: PFICI_05540, PFICI_11937.
- Palmitoyl-CoA => Palmitoleoyl-CoA. Palmitoyl-CoA + 2 Ferrocytochrome b5 + Oxygen + 2 H+ <=> Palmitoleoyl-CoA + 2 Ferricytochrome b5 + 2 H2O (R12173, EC 1.14.19.1). Catalysed by stearoyl-CoA desaturase (Delta-9 desaturase): PFICI_05200, PFICI_12221.

## Modules complete in this genome
- Fatty acid elongation in endoplasmic reticulum (M00415)
